Pentose and glucuronate interconversions - Leuconostoc gelidum JB7
KEGG pathway lge00040
Organism: Leuconostoc gelidum JB7 (Prokaryotes > Bacteria > Bacilli > Leuconostoc)
Projected from a reference pathway through KEGG orthologs, so not all of it need apply to this organism.
Class: Metabolism > Carbohydrate metabolism

## Reactions
- D-Xylulose <=> D-Xylulose 5-phosphate. ATP + D-Xylulose <=> ADP + D-Xylulose 5-phosphate (R01639, EC 2.7.1.17). Catalysed by xylulokinase: C269_00825.
- D-Glucose 1-phosphate => UDP-glucose. UTP + D-Glucose 1-phosphate <=> Diphosphate + UDP-glucose (R00289, EC 2.7.7.9). Catalysed by UTP--glucose-1-phosphate uridylyltransferase: C269_03175.
- 3-Dehydro-L-gulonate 6-phosphate => L-Xylulose 5-phosphate. 3-Dehydro-L-gulonate 6-phosphate + H+ <=> L-Xylulose 5-phosphate + CO2 (R07125, EC 4.1.1.85). Catalysed by 3-dehydro-L-gulonate-6-phosphate decarboxylase: ulaD (C269_08580).
- D-Xylose <=> D-Xylulose (R01432, EC 5.3.1.5). Catalysed by xylose isomerase: C269_00820.
- 2-Dehydro-3-deoxy-D-gluconate <=> (4S)-4,6-Dihydroxy-2,5-dioxohexanoate. 2-Dehydro-3-deoxy-D-gluconate + NAD+ <=> (4S)-4,6-Dihydroxy-2,5-dioxohexanoate + NADH + H+ (R01542, EC 1.1.1.127). Catalysed by 2-dehydro-3-deoxy-D-gluconate 5-dehydrogenase: C269_00300, C269_04885.
- D-Ribulose 5-phosphate <=> D-Xylulose 5-phosphate (R01529, EC 5.1.3.1). Catalysed by ribulose-phosphate 3-epimerase: C269_06390.
- L-Arabinose <=> L-Ribulose (R01761, EC 5.3.1.4). Catalysed by L-arabinose isomerase: C269_01265.
- L-Ribulose 5-phosphate <=> L-Xylulose 5-phosphate (R03244, EC 5.1.3.22). Catalysed by L-ribulose-5-phosphate 3-epimerase: C269_08575.
- L-Ribulose 5-phosphate <=> D-Xylulose 5-phosphate (R05850, EC 5.1.3.4). Catalysed by L-ribulose-5-phosphate 4-epimerase: araD (C269_01280), araD (C269_08570).
